MapMan bin: Polyamine metabolism > putrescine biosynthesis > plastidial/nuclear pathway > agmatine iminohydrolase
Species: Triticum aestivum
Database: MapMan bin assignment (PLAZA 5.0)
Identifier: 8.1.1.2
Parent bin: Polyamine metabolism > putrescine biosynthesis > plastidial/nuclear pathway

Genes assigned to this bin (5):
LOC123045708, LOC123053581, LOC123121359, LOC123189472, TraesCS5A03G0499200
